(R)-mevalonate biosynthesis in Camellia sinensis var. sinensis

Class: Metabolic intermediate biosynthesis. Proteins placed by automatic annotation (unreviewed entries).

Sub-pathway: (R)-mevalonate from acetyl-CoA
Step 2 of 3: hydroxymethylglutaryl-CoA synthase (EC 2.3.3.10). Genes: TEA_006478 (A0A4S4D8Q9), TEA_013189 (A0A4S4ELP8)
  acetoacetyl-CoA + acetyl-CoA + H2O = (3S)-3-hydroxy-3-methylglutaryl-CoA + CoA + H(+) [RHEA:10188]
Step 3 of 3: hydroxymethylglutaryl-CoA reductase (NADPH) (EC 1.1.1.34). Genes: TEA_017094 (A0A4S4D9U7), TEA_002550 (A0A4S4DHX2), TEA_015533 (A0A4S4DYY2), TEA_001043 (A0A4S4EXV9), TEA_025684 (A0A4V3WJV2)
  (R)-mevalonate + 2 NADP(+) + CoA = (3S)-3-hydroxy-3-methylglutaryl-CoA + 2 NADPH + 2 H(+) [RHEA:15989]

Not placed at a step:
Other members. Genes: TEA_006480 (A0A4S4D8R7), TEA_010996 (A0A4S4DZN2), TEA_019371 (A0A4S4EF90)
